Organism: Anthoceros agrestis
Source: MapMan bin assignment (PLAZA 5.0)

Biosynthesis (13):
AagrBONN_evm.TU.Sc2ySwM_117.3921, AagrBONN_evm.TU.Sc2ySwM_368.971, AagrBONN_evm.TU.Sc2ySwM_117.654, AagrBONN_evm.TU.Sc2ySwM_117.226, AagrBONN_evm.TU.Sc2ySwM_117.234, AagrBONN_evm.TU.Sc2ySwM_228.2359, AagrBONN_evm.TU.Sc2ySwM_368.868, AagrBONN_evm.TU.Sc2ySwM_362.2954, AagrBONN_evm.TU.Sc2ySwM_344.2150, AagrBONN_evm.TU.Sc2ySwM_228.3924, AagrBONN_evm.TU.Sc2ySwM_369.174, AagrBONN_evm.TU.Sc2ySwM_368.865, AagrBONN_evm.TU.Sc2ySwM_369.494

Modification and degradation (4):
AagrBONN_evm.TU.Sc2ySwM_117.2318, AagrBONN_evm.TU.Sc2ySwM_228.805, AagrBONN_evm.TU.Sc2ySwM_362.804, AagrBONN_evm.TU.Sc2ySwM_117.3621

MapMan bin: Cell wall organisation > hemicellulose > xyloglucan
Identifier: 21.2.1
Parent bin: Cell wall organisation > hemicellulose
Child terms with annotated genes: Cell wall organisation > hemicellulose > xyloglucan > biosynthesis (13); Cell wall organisation > hemicellulose > xyloglucan > modification and degradation (4)
